Chlorophyll biosynthesis in Catagonus wagneri

Class: Porphyrin-containing compound metabolism. Proteins placed by automatic annotation (unreviewed entries).

Other members. Genes: RFC2 (A0A8C3WQK4)
